# Thiamine metabolism - Glycine max (soybean)
KEGG pathway gmx00730
Organism: Glycine max (soybean) (Eukaryotes > Plants > Eudicots > Pea family)
The steps and any description are KEGG's general ones. This genome's genes are matched to them by orthology.
Class: Metabolism > Metabolism of cofactors and vitamins

Thiamine biosynthesis, plants, AIR (+ NAD+) => TMP/thiamine/TPP (module M00897, complete in this genome)
1. Glycine + NAD+ => ADP-5-ethyl-4-methylthiazole-2-carboxylate. NAD+ + Glycine + [Protein]-L-cysteine <=> ADP-5-ethyl-4-methylthiazole-2-carboxylate + Nicotinamide + [Protein]-dehydroalanine + 3 H2O (R10685, EC 2.4.2.60). Catalysed by cysteine-dependent adenosine diphosphate thiazole synthase: 100775614, 100788953, 100794288, SC-04 (547461), SC-03 (547462).
2. ADP-5-ethyl-4-methylthiazole-2-carboxylate => 2-(2-Carboxy-4-methylthiazol-5-yl)ethyl phosphate. Reaction R10711. No gene is listed for this step.
3. New starting compound: Aminoimidazole ribotide => 4-Amino-2-methyl-5-(phosphooxymethyl)pyrimidine. Aminoimidazole ribotide + S-Adenosyl-L-methionine <=> 4-Amino-2-methyl-5-(phosphooxymethyl)pyrimidine + 5'-Deoxyadenosine + L-Methionine + Formate + CO (R03472, EC 4.1.99.17). Catalysed by phosphomethylpyrimidine synthase: 100786478, 100787350.
4. 4-Amino-2-methyl-5-(phosphooxymethyl)pyrimidine => 4-Amino-5-hydroxymethyl-2-methylpyrimidine diphosphate. ATP + 4-Amino-2-methyl-5-(phosphooxymethyl)pyrimidine <=> ADP + 4-Amino-5-hydroxymethyl-2-methylpyrimidine diphosphate (R04509, EC 2.7.4.7). Catalysed by hydroxymethylpyrimidine kinase / phosphomethylpyrimidine kinase / thiamine-phosphate diphosphorylase: 100811722, 100817332.
5. 4-Amino-5-hydroxymethyl-2-methylpyrimidine diphosphate + 2-(2-Carboxy-4-methylthiazol-5-yl)ethyl phosphate => Thiamin monophosphate. 4-Amino-5-hydroxymethyl-2-methylpyrimidine diphosphate + 2-(2-Carboxy-4-methylthiazol-5-yl)ethyl phosphate <=> Thiamin monophosphate + Diphosphate + CO2 (R10712, EC 2.5.1.3). Catalysed by hydroxymethylpyrimidine kinase / phosphomethylpyrimidine kinase / thiamine-phosphate diphosphorylase: 100811722, 100817332.
6. Thiamin monophosphate => Thiamine. Thiamin monophosphate + H2O <=> Thiamine + Orthophosphate (R02135, EC 3.1.3.100). Catalysed by ribosome biogenesis GTPase / thiamine phosphate phosphatase: 100796145, 100801862; thiamine phosphate phosphatase / amino-HMP aminohydrolase: 100788250, 100813450.
7. Thiamine => Thiamin diphosphate. ATP + Thiamine <=> AMP + Thiamin diphosphate (R00619, EC 2.7.6.2). Catalysed by thiamine pyrophosphokinase: 100786303, 100795320.

Thiamine salvage pathway, HMP/HET => TMP (module M00899, complete in this genome)
1. 5-(2-Hydroxyethyl)-4-methylthiazole => 4-Methyl-5-(2-phosphooxyethyl)thiazole. ATP + 5-(2-Hydroxyethyl)-4-methylthiazole <=> ADP + 4-Methyl-5-(2-phosphooxyethyl)thiazole (R04448, EC 2.7.1.50). Catalysed by hydroxyethylthiazole kinase: 100786113.
2. New starting compound: 4-Amino-5-hydroxymethyl-2-methylpyrimidine => 4-Amino-2-methyl-5-(phosphooxymethyl)pyrimidine. ATP + 4-Amino-5-hydroxymethyl-2-methylpyrimidine <=> ADP + 4-Amino-2-methyl-5-(phosphooxymethyl)pyrimidine (R03471, EC 2.7.1.49). Catalysed by hydroxymethylpyrimidine kinase / phosphomethylpyrimidine kinase / thiamine-phosphate diphosphorylase: 100811722, 100817332.
3. 4-Amino-2-methyl-5-(phosphooxymethyl)pyrimidine => 4-Amino-5-hydroxymethyl-2-methylpyrimidine diphosphate. Reaction R04509 (100811722, 100817332), as in step 4 of module M00897.
4. 4-Amino-5-hydroxymethyl-2-methylpyrimidine diphosphate + 4-Methyl-5-(2-phosphooxyethyl)thiazole => Thiamin monophosphate. 4-Amino-5-hydroxymethyl-2-methylpyrimidine diphosphate + 4-Methyl-5-(2-phosphooxyethyl)thiazole <=> Diphosphate + Thiamin monophosphate (R03223, EC 2.5.1.3). Catalysed by hydroxymethylpyrimidine kinase / phosphomethylpyrimidine kinase / thiamine-phosphate diphosphorylase: 100811722, 100817332.

Further reactions
- Thiamin diphosphate => Thiamin monophosphate. Thiamin diphosphate + H2O <=> Thiamin monophosphate + Orthophosphate (R00615, EC 3.6.1.15, 3.6.1.-). Catalysed by nucleoside-triphosphatase: 100527302; ribosome biogenesis GTPase / thiamine phosphate phosphatase: 100796145, 100801862.
- Thiamin diphosphate => Thiamin triphosphate. Thiamin diphosphate + ADP <=> Thiamin triphosphate + AMP (R11319, EC 2.7.4.3). Catalysed by adenylate kinase: 100777619, 100779881, 100784021, 100784111, 100784319, 100790268, 100791848, 100796331, 100814972, 100818561, 100818830, 102666238.
- N-Formyl-4-amino-5-aminomethyl-2-methylpyrimidine => 4-Amino-5-aminomethyl-2-methylpyrimidine. N-Formyl-4-amino-5-aminomethyl-2-methylpyrimidine + H2O <=> 4-Amino-5-aminomethyl-2-methylpyrimidine + Formate (R11313, EC 3.5.1.-). Catalysed by formylaminopyrimidine deformylase / aminopyrimidine aminohydrolase: TENA_E (547557).
- 4-Amino-5-aminomethyl-2-methylpyrimidine => 4-Amino-5-hydroxymethyl-2-methylpyrimidine. 4-Amino-5-aminomethyl-2-methylpyrimidine + H2O <=> 4-Amino-5-hydroxymethyl-2-methylpyrimidine + Ammonia (R09993, EC 3.5.99.-). Catalysed by formylaminopyrimidine deformylase / aminopyrimidine aminohydrolase: TENA_E; thiamine phosphate phosphatase / amino-HMP aminohydrolase: 100788250, 100813450.
- D-Glyceraldehyde 3-phosphate + Pyruvate => 1-Deoxy-D-xylulose 5-phosphate. Pyruvate + D-Glyceraldehyde 3-phosphate <=> 1-Deoxy-D-xylulose 5-phosphate + CO2 (R05636, EC 2.2.1.7). Catalysed by 1-deoxy-D-xylulose-5-phosphate synthase: DXS1 (100301901), 100776569, 100786607, 100787937, 100789279, 100793268, 100798930, 100799481, 100799983, 100814637, 100819373.
- [Enzyme]-cysteine + L-Cysteine => [Enzyme]-S-sulfanylcysteine. [Enzyme]-cysteine + L-Cysteine <=> [Enzyme]-S-sulfanylcysteine + L-Alanine (R07460, EC 2.8.1.7). Catalysed by cysteine desulfurase: 100785725, 100789340.

Modules complete in this genome
- Thiamine biosynthesis, plants, AIR (+ NAD+) => TMP/thiamine/TPP (M00897)
- Thiamine salvage pathway, HMP/HET => TMP (M00899)
